Organism: Capsicum annuum
Source: MapMan bin assignment (PLAZA 5.0)

Genes assigned to this bin (1):
- CAN.G608.19

MapMan bin: RNA processing > organelle machinery > post-transcriptional gene expression regulation > plastidial transcript stability factor (HCF152)
Identifier: 16.11.5.4
Parent bin: RNA processing > organelle machinery > post-transcriptional gene expression regulation
